One subsystem of AGORA2 Streptococcus gallolyticus subsp gallolyticus ATCC BAA 2069, a genome-scale metabolic model of Streptococcus gallolyticus subsp gallolyticus ATCC BAA 2069, version 2.01: 130 reactions and 139 genes.

1. 1,2 diacylglycerol transport (extracellular to cytoplasm, n-C18:0)
   1,2-Diacyl-sn-glycerol (dioctadecanoyl, n-C18:0) [extracellular space] → 1,2-Diacyl-sn-glycerol (dioctadecanoyl, n-C18:0) [cytosol]

2. Acetaldehyde Reversible Transport
   Acetaldehyde [extracellular space] ⇌ Acetaldehyde [cytosol]

3. N-Acetyl-D-glucosamine transport via PEP:Pyr PTS, EC 2.7.1.69
   N-acetyl-D-glucosamine [extracellular space] + Phosphoenolpyruvate [cytosol] → N-acetyl-D-glucosamine 6-phosphate(2-) [cytosol] + Pyruvate [cytosol]
   Genes: unknown genes and SGGBAA2069_RS03910

4. R acetoin diffusion
   (R)-Acetoin [extracellular space] ⇌ (R)-Acetoin [cytosol]

5. acetate transporter
   Acetate [extracellular space] ⇌ Acetate [cytosol]

6. L-alanyl-L-aspartate transport via ABC system
   L-alanyl-L-aspartate [extracellular space] + ATP [cytosol] + Water [cytosol] → ADP [cytosol] + L-alanyl-L-aspartate [cytosol] + proton [cytosol] + hydrogenphosphate [cytosol]
   Genes: SGGBAA2069_RS01815 or SGGBAA2069_RS01805 or SGGBAA2069_RS01810 or (SGGBAA2069_RS01795 or SGGBAA2069_RS07435 or SGGBAA2069_RS07440)

7. L-alanyl-L-glutamine transport via ABC system
   L-alanyl-L-glutamine [extracellular space] + ATP [cytosol] + Water [cytosol] → ADP [cytosol] + L-alanyl-L-glutamine [cytosol] + proton [cytosol] + hydrogenphosphate [cytosol]
   Genes: SGGBAA2069_RS01815 or SGGBAA2069_RS01805 or SGGBAA2069_RS01810 or (SGGBAA2069_RS01795 or SGGBAA2069_RS07440 or SGGBAA2069_RS07435)

8. L-alanyl-L-glutamate transport via ABC system
   L-alanyl-L-glutamate [extracellular space] + ATP [cytosol] + Water [cytosol] → ADP [cytosol] + L-alanyl-L-glutamate [cytosol] + proton [cytosol] + hydrogenphosphate [cytosol]
   Genes: SGGBAA2069_RS01815 or SGGBAA2069_RS01805 or SGGBAA2069_RS01810 or (SGGBAA2069_RS01795 or SGGBAA2069_RS07435 or SGGBAA2069_RS07440)

9. L-alanylglycine transport via ABC system
   L-alanylglycine [extracellular space] + ATP [cytosol] + Water [cytosol] → ADP [cytosol] + L-alanylglycine [cytosol] + proton [cytosol] + hydrogenphosphate [cytosol]
   Genes: SGGBAA2069_RS01815 or SGGBAA2069_RS01805 or SGGBAA2069_RS01810 or (SGGBAA2069_RS01795 or SGGBAA2069_RS07440 or SGGBAA2069_RS07435)

10. L-alanyl-L-histidine transport via ABC system
   L-alanyl-L-histidine [extracellular space] + ATP [cytosol] + Water [cytosol] → ADP [cytosol] + L-alanyl-L-histidine [cytosol] + proton [cytosol] + hydrogenphosphate [cytosol]
   Genes: SGGBAA2069_RS01815 or SGGBAA2069_RS01805 or SGGBAA2069_RS01810 or (SGGBAA2069_RS01795 or SGGBAA2069_RS07435 or SGGBAA2069_RS07440)

11. L-alanyl-L-leucine transport via ABC system
   L-alanyl-L-leucine [extracellular space] + ATP [cytosol] + Water [cytosol] → ADP [cytosol] + L-alanyl-L-leucine [cytosol] + proton [cytosol] + hydrogenphosphate [cytosol]
   Genes: SGGBAA2069_RS01815 or SGGBAA2069_RS01805 or SGGBAA2069_RS01810 or (SGGBAA2069_RS01795 or SGGBAA2069_RS07435 or SGGBAA2069_RS07440)

12. L-alanyl-L-threonine transport via ABC system
   L-alanyl-L-threonine [extracellular space] + ATP [cytosol] + Water [cytosol] → ADP [cytosol] + L-alanyl-L-threonine [cytosol] + proton [cytosol] + hydrogenphosphate [cytosol]
   Genes: SGGBAA2069_RS01815 or SGGBAA2069_RS01805 or SGGBAA2069_RS01810 or (SGGBAA2069_RS01795 or SGGBAA2069_RS07440 or SGGBAA2069_RS07435)

13. arbutin transport via PEP:Pyr PTS
   Arbutin [extracellular space] + Phosphoenolpyruvate [cytosol] → Arbutin 6-phosphate [cytosol] + Pyruvate [cytosol]
   Genes: SGGBAA2069_RS03910 and (SGGBAA2069_RS08435 or SGGBAA2069_RS08495 or SGGBAA2069_RS06335 or SGGBAA2069_RS08420 or SGGBAA2069_RS08335) and (SGGBAA2069_RS08335 or SGGBAA2069_RS08420 or SGGBAA2069_RS06335 or SGGBAA2069_RS08495 or SGGBAA2069_RS08435) and unknown gene and (SGGBAA2069_RS08435 or SGGBAA2069_RS06335 or SGGBAA2069_RS08495 or SGGBAA2069_RS08420 or SGGBAA2069_RS08335)

14. L-arabinose transport via ABC system, EC 3.6.3.17
   L-arabinose [extracellular space] + ATP [cytosol] + Water [cytosol] → ADP [cytosol] + L-arabinose [cytosol] + proton [cytosol] + hydrogenphosphate [cytosol]
   Genes: (SGGBAA2069_RS01265 and SGGBAA2069_RS01260 and SGGBAA2069_RS01270) or SGGBAA2069_RS01175

15. Biotin transport via ABC system
   ATP [cytosol] + Biotin [extracellular space] + Water [cytosol] → ADP [cytosol] + Biotin [cytosol] + proton [cytosol] + hydrogenphosphate [cytosol]
   Genes: 990317.3.1546_16.peg or 990317.3.1857_16.peg or 990317.3.2085_16.peg

16. butanesulfonate transport via ABC system
   ATP [cytosol] + butanesulfonate [extracellular space] + Water [cytosol] → ADP [cytosol] + butanesulfonate [cytosol] + proton [cytosol] + hydrogenphosphate [cytosol]
   Genes: SGGBAA2069_RS09580 and SGGBAA2069_RS09590 and SGGBAA2069_RS09585

17. Benzamide transport via proton symport
   Benzamide [extracellular space] + proton [extracellular space] ⇌ Benzamide [cytosol] + proton [cytosol]

18. beta-glucuronidase reaction product export Benzoate
   benzoate [cytosol] → benzoate [extracellular space]

19. Calcium transport via proton antiport, irreversible
   calcium(2+) [extracellular space] + proton [cytosol] → calcium(2+) [cytosol] + proton [extracellular space]

20. cadmium transport out via ABC system, EC 3.6.3.3, 3.6.3.46
   ATP [cytosol] + Cadmium [cytosol] + Water [cytosol] → ADP [cytosol] + Cadmium [extracellular space] + proton [cytosol] + hydrogenphosphate [cytosol]
   Genes: SGGBAA2069_RS03275 or SGGBAA2069_RS02165 or SGGBAA2069_RS10170

21. cellobiose transport via PEPPyr PTS
   cellobiose [extracellular space] + Phosphoenolpyruvate [cytosol] → 6-Phospho-beta-D-glucosyl-(1,4)-D-glucose [cytosol] + Pyruvate [cytosol]
   Genes: ((SGGBAA2069_RS01070 or SGGBAA2069_RS06285) and (SGGBAA2069_RS06275 or SGGBAA2069_RS01080)) or (SGGBAA2069_RS01065 or SGGBAA2069_RS06295)

22. L-cysteinylglycine transport via ABC system
   ATP [cytosol] + L-cysteinylglycine [extracellular space] + Water [cytosol] → ADP [cytosol] + L-cysteinylglycine [cytosol] + proton [cytosol] + hydrogenphosphate [cytosol]
   Genes: SGGBAA2069_RS01815 or SGGBAA2069_RS01805 or SGGBAA2069_RS01810 or (SGGBAA2069_RS01795 or SGGBAA2069_RS07440 or SGGBAA2069_RS07435)

23. CO2 Transporter via Diffusion
   Carbon dioxide [extracellular space] ⇌ Carbon dioxide [cytosol]

24. cobalt transport in/out via permease (no H+)
   Co2+ [cytosol] ⇌ Co2+ [extracellular space]
   Genes: SGGBAA2069_RS09510

25. L-cysteine transport via ABC system, EC 3.6.3.21
   ATP [cytosol] + L-cysteine [extracellular space] + Water [cytosol] → ADP [cytosol] + L-cysteine [cytosol] + proton [cytosol] + hydrogenphosphate [cytosol]
   Genes: 990317.3.1253_19.peg or 990317.3.1797_19.peg or 990317.3.1799_19.peg or 990317.3.401_19.peg or 990317.3.402_20.peg

26. diacetyl transport out via proton antiport
   Diacetyl [cytosol] + proton [extracellular space] → Diacetyl [extracellular space] + proton [cytosol]

27. M-diaminopimelic acid ABC transport
   meso-2,6-Diaminoheptanedioate [extracellular space] + ATP [cytosol] + Water [cytosol] → meso-2,6-Diaminoheptanedioate [cytosol] + ADP [cytosol] + proton [cytosol] + hydrogenphosphate [cytosol]

28. ethanesulfonate transport via ABC system
   ATP [cytosol] + ethanesulfonate [extracellular space] + Water [cytosol] → ADP [cytosol] + ethanesulfonate [cytosol] + proton [cytosol] + hydrogenphosphate [cytosol]
   Genes: SGGBAA2069_RS09580 and SGGBAA2069_RS09590 and SGGBAA2069_RS09585

29. ethanol reversible transport via proton symport
   Ethanol [extracellular space] + proton [extracellular space] ⇌ Ethanol [cytosol] + proton [cytosol]

30. iron (II) transport via ABC system
   ATP [cytosol] + Fe2+ [extracellular space] + Water [cytosol] → ADP [cytosol] + Fe2+ [cytosol] + proton [cytosol] + hydrogenphosphate [cytosol]
   Genes: SGGBAA2069_RS03145 or WP_013642824.1

31. iron (III) transport via ABC system, EC 3.6.3.30
   ATP [cytosol] + Fe3+ [extracellular space] + Water [cytosol] → ADP [cytosol] + Fe3+ [cytosol] + proton [cytosol] + hydrogenphosphate [cytosol]

32. Ferrichrome transport via ABC module
   ATP [cytosol] + Ferrichrome [extracellular space] + Water [cytosol] → ADP [cytosol] + Ferrichrome [cytosol] + proton [cytosol] + hydrogenphosphate [cytosol]
   Genes: unknown genes and SGGBAA2069_RS08905 and unknown gene

33. Folate Transport by ABCa11
   ATP [cytosol] + Folate [cytosol] + Water [cytosol] → ADP [cytosol] + Folate [extracellular space] + proton [cytosol] + hydrogenphosphate [cytosol]
   Genes: 990317.3.2277_26.peg or 990317.3.2278_27.peg or 990317.3.2279_27.peg or 990317.3.591_25.peg

34. formate transport via diffusion
   Formate [extracellular space] ⇌ Formate [cytosol]

35. D-fructose transport via PEP:Pyr PTS
   D-Fructose [extracellular space] + Phosphoenolpyruvate [cytosol] → D-Fructose 1-phosphate [cytosol] + Pyruvate [cytosol]
   Genes: unknown gene and (SGGBAA2069_RS02260 or SGGBAA2069_RS06810 or SGGBAA2069_RS02255) and (SGGBAA2069_RS02255 or SGGBAA2069_RS06810 or SGGBAA2069_RS02260) and (SGGBAA2069_RS06810 or SGGBAA2069_RS02250 or SGGBAA2069_RS02260 or SGGBAA2069_RS02255) and SGGBAA2069_RS03910

36. Galactitol transport via PEP:Pyr PTS
   galactitol [extracellular space] + Phosphoenolpyruvate [cytosol] → Galactitol 1-phosphate [cytosol] + Pyruvate [cytosol]
   Genes: SGGBAA2069_RS09880 and SGGBAA2069_RS03910 and SGGBAA2069_RS09870 and unknown genes

37. D-glucosamine transport via PEP:Pyr PTS
   D-Glucosamine [extracellular space] + Phosphoenolpyruvate [cytosol] → D-Glucosamine 6-phosphate [cytosol] + Pyruvate [cytosol]
   Genes: SGGBAA2069_RS03910 and unknown gene

38. D-glucose transport via ABC system, EC 3.6.3.17
   ATP [cytosol] + D-glucose [extracellular space] + Water [cytosol] → ADP [cytosol] + D-glucose [cytosol] + proton [cytosol] + hydrogenphosphate [cytosol]
   Genes: (SGGBAA2069_RS01270 and SGGBAA2069_RS01265 and SGGBAA2069_RS01260) or SGGBAA2069_RS01175

39. D-glucose transport via PEP:Pyr PTS
   D-glucose [extracellular space] + Phosphoenolpyruvate [cytosol] → D-Glucose 6-phosphate [cytosol] + Pyruvate [cytosol]
   Genes: unknown genes and SGGBAA2069_RS03910 and unknown genes or (SGGBAA2069_RS01045 and SGGBAA2069_RS01045)

40. L-glutamate transport via ABC system, EC 3.6.3.21
   ATP [cytosol] + L-glutamate [extracellular space] + Water [cytosol] → ADP [cytosol] + L-glutamate [cytosol] + proton [cytosol] + hydrogenphosphate [cytosol]
   Genes: SGGBAA2069_RS04405

41. Glycyl-L-asparagine transport via ABC system
   ATP [cytosol] + Glycyl-L-asparagine [extracellular space] + Water [cytosol] → ADP [cytosol] + Glycyl-L-asparagine [cytosol] + proton [cytosol] + hydrogenphosphate [cytosol]
   Genes: SGGBAA2069_RS01815 or SGGBAA2069_RS01805 or SGGBAA2069_RS01810 or (SGGBAA2069_RS07435 or SGGBAA2069_RS07440 or SGGBAA2069_RS01795)

42. Glycyl-L-aspartate transport via ABC system
   ATP [cytosol] + Glycyl-L-aspartate [extracellular space] + Water [cytosol] → ADP [cytosol] + Glycyl-L-aspartate [cytosol] + proton [cytosol] + hydrogenphosphate [cytosol]
   Genes: SGGBAA2069_RS01815 or SGGBAA2069_RS01805 or SGGBAA2069_RS01810 or (SGGBAA2069_RS07435 or SGGBAA2069_RS07440 or SGGBAA2069_RS01795)

43. Glycine betaine transport via ABC system
   ATP [cytosol] + glycine betaine [extracellular space] + Water [cytosol] → ADP [cytosol] + glycine betaine [cytosol] + proton [cytosol] + hydrogenphosphate [cytosol]
   Genes: SGGBAA2069_RS06650 or (SGGBAA2069_RS06660 or SGGBAA2069_RS06645 or SGGBAA2069_RS06655)

44. Gly-Cys ABC transporter
   ATP [cytosol] + Gly-Cys [extracellular space] + Water [cytosol] → ADP [cytosol] + Gly-Cys [cytosol] + proton [cytosol] + hydrogenphosphate [cytosol]
   Genes: SGGBAA2069_RS01815 or SGGBAA2069_RS01805 or SGGBAA2069_RS01810 or (SGGBAA2069_RS07435 or SGGBAA2069_RS07440 or SGGBAA2069_RS01795)

45. Glycyl-L-glutamine transport via ABC system
   ATP [cytosol] + Glycyl-L-glutamine [extracellular space] + Water [cytosol] → ADP [cytosol] + Glycyl-L-glutamine [cytosol] + proton [cytosol] + hydrogenphosphate [cytosol]
   Genes: SGGBAA2069_RS01815 or SGGBAA2069_RS01805 or SGGBAA2069_RS01810 or (SGGBAA2069_RS01795 or SGGBAA2069_RS07435 or SGGBAA2069_RS07440)

46. Glycyl-L-glutamate transport via ABC system
   ATP [cytosol] + Glycyl-L-glutamate [extracellular space] + Water [cytosol] → ADP [cytosol] + Glycyl-L-glutamate [cytosol] + proton [cytosol] + hydrogenphosphate [cytosol]
   Genes: SGGBAA2069_RS01815 or SGGBAA2069_RS01805 or SGGBAA2069_RS01810 or (SGGBAA2069_RS01795 or SGGBAA2069_RS07435 or SGGBAA2069_RS07440)

47. Transport of Glycylleucine by the Apical Pept1 Amino Acid Transporters
   Glycylleucine [extracellular space] + proton [extracellular space] → Glycylleucine [cytosol] + proton [cytosol]
   Genes: SGGBAA2069_RS01815 or SGGBAA2069_RS01805 or SGGBAA2069_RS01810 or (SGGBAA2069_RS07435 or SGGBAA2069_RS07440 or SGGBAA2069_RS01795)

48. Glycyl-L-methionine transport via ABC system
   ATP [cytosol] + Glycyl-L-methionine [extracellular space] + Water [cytosol] → ADP [cytosol] + Glycyl-L-methionine [cytosol] + proton [cytosol] + hydrogenphosphate [cytosol]
   Genes: SGGBAA2069_RS01815 or SGGBAA2069_RS01805 or SGGBAA2069_RS01810 or (SGGBAA2069_RS01795 or SGGBAA2069_RS07440 or SGGBAA2069_RS07435)

49. Glycyl-L-phenylalanine transport via ABC system
   ATP [cytosol] + Glycylphenylalanine [extracellular space] + Water [cytosol] → ADP [cytosol] + Glycylphenylalanine [cytosol] + proton [cytosol] + hydrogenphosphate [cytosol]
   Genes: SGGBAA2069_RS01815 or SGGBAA2069_RS01805 or SGGBAA2069_RS01810 or (SGGBAA2069_RS07435 or SGGBAA2069_RS07440 or SGGBAA2069_RS01795)

50. Glycyl-L-proline transport via ABC system
   ATP [cytosol] + Glycylproline [extracellular space] + Water [cytosol] → ADP [cytosol] + Glycylproline [cytosol] + proton [cytosol] + hydrogenphosphate [cytosol]
   Genes: SGGBAA2069_RS01815 or SGGBAA2069_RS01805 or SGGBAA2069_RS01810 or (SGGBAA2069_RS07440 or SGGBAA2069_RS07435 or SGGBAA2069_RS01795)

51. Glycyl-L-tyrosine transport via ABC system
   ATP [cytosol] + Glycyl-L-tyrosine [extracellular space] + Water [cytosol] → ADP [cytosol] + Glycyl-L-tyrosine [cytosol] + proton [cytosol] + hydrogenphosphate [cytosol]
   Genes: SGGBAA2069_RS01815 or SGGBAA2069_RS01805 or SGGBAA2069_RS01810 or (SGGBAA2069_RS01795 or SGGBAA2069_RS07435 or SGGBAA2069_RS07440)

52. H2O Transport via Diffusion
   Water [extracellular space] ⇌ Water [cytosol]

53. Heme transport via ABC system, EC 3.6.3.41
   ATP [cytosol] + Water [cytosol] + Protoheme [extracellular space] → ADP [cytosol] + proton [cytosol] + Protoheme [cytosol] + hydrogenphosphate [cytosol]

54. hexanesulfonate transport via ABC system
   ATP [cytosol] + Water [cytosol] + hexanesulfonate [extracellular space] → ADP [cytosol] + proton [cytosol] + hexanesulfonate [cytosol] + hydrogenphosphate [cytosol]
   Genes: SGGBAA2069_RS09585 and SGGBAA2069_RS09590 and SGGBAA2069_RS09580

55. Mercury (Hg+2) ABC transporter
   ATP [cytosol] + Water [cytosol] + Hg2+ [cytosol] → ADP [cytosol] + proton [cytosol] + Hg2+ [extracellular space] + hydrogenphosphate [cytosol]
   Genes: SGGBAA2069_RS03275 or SGGBAA2069_RS02165 or SGGBAA2069_RS10170

56. L-isoleucine transport via ABC system
   ATP [cytosol] + Water [cytosol] + L-isoleucine [extracellular space] → ADP [cytosol] + proton [cytosol] + L-isoleucine [cytosol] + hydrogenphosphate [cytosol]
   Genes: 990317.3.1708.peg or 990317.3.1709_25.peg or 990317.3.1710_26.peg or 990317.3.1711_23.peg or 990317.3.1712_22.peg

57. L-isoleucine reversible transport via proton symport
   proton [extracellular space] + L-isoleucine [extracellular space] ⇌ proton [cytosol] + L-isoleucine [cytosol]
   Genes: SGGBAA2069_RS09210

58. Transport of L-Isoleucine  via Sodium Symport
   L-isoleucine [extracellular space] + Sodium [extracellular space] → L-isoleucine [cytosol] + Sodium [cytosol]
   Genes: 990317.3.1789_27.peg

59. isethionate transport via ABC system
   ATP [cytosol] + Water [cytosol] + Isethionic acid [extracellular space] → ADP [cytosol] + proton [cytosol] + Isethionic acid [cytosol] + hydrogenphosphate [cytosol]
   Genes: SGGBAA2069_RS09590 and SGGBAA2069_RS09585 and SGGBAA2069_RS09580

60. Lactose transport via PEP:Pyr PTS, EC 2.8.3.1
   Lactose [extracellular space] + Phosphoenolpyruvate [cytosol] → Lactose 6-phosphate [cytosol] + Pyruvate [cytosol]
   Genes: (SGGBAA2069_RS01240 or SGGBAA2069_RS05415) or (SGGBAA2069_RS01235 or SGGBAA2069_RS05410) or (SGGBAA2069_RS05415 or SGGBAA2069_RS01240)

61. L-cysteate transport via ABC system
   L-cysteate(1-) [extracellular space] + ATP [cytosol] + Water [cytosol] → L-cysteate(1-) [cytosol] + ADP [cytosol] + proton [cytosol] + hydrogenphosphate [cytosol]
   Genes: SGGBAA2069_RS09580 and SGGBAA2069_RS09590 and SGGBAA2069_RS09585

62. L-leucine transport via ABC system
   ATP [cytosol] + Water [cytosol] + L-leucine [extracellular space] → ADP [cytosol] + proton [cytosol] + L-leucine [cytosol] + hydrogenphosphate [cytosol]
   Genes: 990317.3.1708.peg or 990317.3.1709_25.peg or 990317.3.1710_26.peg or 990317.3.1711_23.peg or 990317.3.1712_22.peg

63. L-leucine reversible transport via proton symport
   proton [extracellular space] + L-leucine [extracellular space] ⇌ proton [cytosol] + L-leucine [cytosol]
   Genes: SGGBAA2069_RS09210

64. Transport of L-Leucine via Sodium Symport
   L-leucine [extracellular space] + Sodium [extracellular space] → L-leucine [cytosol] + Sodium [cytosol]
   Genes: 990317.3.1789_27.peg

65. L-lysine reversible transport via proton symport
   proton [extracellular space] + L-lysine [extracellular space] ⇌ proton [cytosol] + L-lysine [cytosol]
   Genes: 990317.3.295_28.peg or 990317.3.296_27.peg

66. L-Lactate Reversible Transport via Proton Symport
   proton [extracellular space] + L-lactate [extracellular space] ⇌ proton [cytosol] + L-lactate [cytosol]

67. maltohexaose transport via ABC system
   ATP [cytosol] + Water [cytosol] + Maltohexaose [extracellular space] → ADP [cytosol] + proton [cytosol] + Maltohexaose [cytosol] + hydrogenphosphate [cytosol]
   Genes: (SGGBAA2069_RS03960 or SGGBAA2069_RS07385) or (SGGBAA2069_RS03965 or SGGBAA2069_RS07390) or (SGGBAA2069_RS03955 or SGGBAA2069_RS07380)

68. Maltotriose transport via ABC system, EC 3.6.3
   ATP [cytosol] + Water [cytosol] + maltotriose [extracellular space] → ADP [cytosol] + proton [cytosol] + maltotriose [cytosol] + hydrogenphosphate [cytosol]
   Genes: (SGGBAA2069_RS07385 or SGGBAA2069_RS03960) and unknown gene and (SGGBAA2069_RS03965 or SGGBAA2069_RS07390) and (SGGBAA2069_RS03955 or SGGBAA2069_RS07380)

69. maltose transport via ABC system, EC 3.6.3.19
   ATP [cytosol] + Water [cytosol] + Maltose [extracellular space] → ADP [cytosol] + proton [cytosol] + Maltose [cytosol] + hydrogenphosphate [cytosol]
   Genes: (SGGBAA2069_RS01270 and SGGBAA2069_RS01265 and SGGBAA2069_RS01260) or SGGBAA2069_RS01175 or ((SGGBAA2069_RS03965 or SGGBAA2069_RS07390) and (SGGBAA2069_RS07380 or SGGBAA2069_RS03955) and (SGGBAA2069_RS03960 or SGGBAA2069_RS07385))

70. maltose transport via PEP:Pyr PTS
   Maltose [extracellular space] + Phosphoenolpyruvate [cytosol] → Maltose 6-phosphate [cytosol] + Pyruvate [cytosol]
   Genes: unknown gene and SGGBAA2069_RS01045 and SGGBAA2069_RS03910 and SGGBAA2069_RS01045

71. mannotriose transport via ABC transporter
   ATP [cytosol] + Water [cytosol] + mannotriose (beta-1,4) [extracellular space] → ADP [cytosol] + proton [cytosol] + mannotriose (beta-1,4) [cytosol] + hydrogenphosphate [cytosol]

72. D-mannose transport via PEP:Pyr PTS
   D-Mannose [extracellular space] + Phosphoenolpyruvate [cytosol] → D-Mannose 6-phosphate [cytosol] + Pyruvate [cytosol]
   Genes: SGGBAA2069_RS02005 or (SGGBAA2069_RS03910 and SGGBAA2069_RS02015 and SGGBAA2069_RS02010 and unknown gene and SGGBAA2069_RS02015)

73. L-methionyl-L-alanine transport via ABC system
   ATP [cytosol] + Water [cytosol] + L-methionyl-L-alanine [extracellular space] → ADP [cytosol] + proton [cytosol] + L-methionyl-L-alanine [cytosol] + hydrogenphosphate [cytosol]
   Genes: SGGBAA2069_RS01815 or SGGBAA2069_RS01805 or SGGBAA2069_RS01810 or (SGGBAA2069_RS01795 or SGGBAA2069_RS07440 or SGGBAA2069_RS07435)

74. D-methionine transport via ABC system
   ATP [cytosol] + Water [cytosol] + D-Methionine [extracellular space] → ADP [cytosol] + proton [cytosol] + D-Methionine [cytosol] + hydrogenphosphate [cytosol]
   Genes: (SGGBAA2069_RS09230 or SGGBAA2069_RS10825) and (SGGBAA2069_RS10820 or SGGBAA2069_RS09245) and unknown gene

75. L-methionine S-oxide transport via ABC system
   ATP [cytosol] + Water [cytosol] + L-Methionine Sulfoxide [extracellular space] → ADP [cytosol] + proton [cytosol] + L-Methionine Sulfoxide [cytosol] + hydrogenphosphate [cytosol]
   Genes: (SGGBAA2069_RS09245 or SGGBAA2069_RS10820) and unknown gene and (SGGBAA2069_RS10825 or SGGBAA2069_RS09230)

76. L-methionine R-oxide transport via ABC system
   ATP [cytosol] + Water [cytosol] + L-methionine-R-sulfoxide [extracellular space] → ADP [cytosol] + proton [cytosol] + L-methionine-R-sulfoxide [cytosol] + hydrogenphosphate [cytosol]
   Genes: (SGGBAA2069_RS09245 or SGGBAA2069_RS10820) and unknown gene and (SGGBAA2069_RS09230 or SGGBAA2069_RS10825)

77. L-methionine transport via ABC system
   ATP [cytosol] + Water [cytosol] + L-methionine [extracellular space] → ADP [cytosol] + proton [cytosol] + L-methionine [cytosol] + hydrogenphosphate [cytosol]
   Genes: 990317.3.138_23.peg or 990317.3.1784_28.peg or 990317.3.1785_27.peg or 990317.3.1786_26.peg or 990317.3.1793_24.peg or 990317.3.1794_23.peg or 990317.3.1796_25.peg or 990317.3.2114_25.peg or 990317.3.2115_24.peg or 990317.3.2116_23.peg or 990317.3.389_23.peg or 990317.3.791_23.peg

78. Menaquinone secretion (menaquinone 7)
   Menaquinone 7 [extracellular space] → Menaquinone 7 [cytosol]

79. mannitol transport via PEP:Pyr PTS
   D-Mannitol [extracellular space] + Phosphoenolpyruvate [cytosol] → D-Mannitol 1-phosphate [cytosol] + Pyruvate [cytosol]
   Genes: SGGBAA2069_RS05140 and SGGBAA2069_RS05150 and unknown gene and SGGBAA2069_RS05140 and SGGBAA2069_RS03910

80. manganese transport via ABC system, EC 3.6.3.35
   ATP [cytosol] + Water [cytosol] + Mn2+ [extracellular space] → ADP [cytosol] + proton [cytosol] + Mn2+ [cytosol] + hydrogenphosphate [cytosol]
   Genes: SGGBAA2069_RS10220 and SGGBAA2069_RS10225 and SGGBAA2069_RS10215 and unknown gene

81. manganese transport in via proton symport
   proton [extracellular space] + Mn2+ [extracellular space] → proton [cytosol] + Mn2+ [cytosol]
   Genes: SGGBAA2069_RS02980

82. MOPS transport via ABC system
   ATP [cytosol] + Water [cytosol] + 3-(n-Morpholino)Propanesulfonic Acid [extracellular space] → ADP [cytosol] + proton [cytosol] + 3-(n-Morpholino)Propanesulfonic Acid [cytosol] + hydrogenphosphate [cytosol]
   Genes: SGGBAA2069_RS09580 and SGGBAA2069_RS09585 and SGGBAA2069_RS09590

83. methanesulfonate transport via ABC system (periplasm)
   ATP [cytosol] + Water [cytosol] + methanesulfonate [extracellular space] → ADP [cytosol] + proton [cytosol] + methanesulfonate [cytosol] + hydrogenphosphate [cytosol]
   Genes: SGGBAA2069_RS09590 and SGGBAA2069_RS09585 and SGGBAA2069_RS09580

84. Nicotinic acid transport in via ABC transporter
   ATP [cytosol] + Water [cytosol] + Nicotinate [extracellular space] → ADP [cytosol] + proton [cytosol] + Nicotinate [cytosol] + hydrogenphosphate [cytosol]
   Genes: 990317.3.587.peg

85. Sodium Proton Antiporter (H:Na Is 1:1)
   proton [extracellular space] + Sodium [cytosol] ⇌ proton [cytosol] + Sodium [extracellular space]
   Genes: SGGBAA2069_RS08950 or (unknown gene and SGGBAA2069_RS08950)

86. Transport of Ammonium ion, EC 3.2.1.18
   Ammonium [extracellular space] ⇌ Ammonium [cytosol]

87. O2 transport in via diffusion
   O2 [extracellular space] → O2 [cytosol]

88. Lead (Pb+2) ABC transporter
   ATP [cytosol] + Water [cytosol] + Lead [cytosol] → ADP [cytosol] + proton [cytosol] + Lead [extracellular space] + hydrogenphosphate [cytosol]
   Genes: SGGBAA2069_RS10170 or SGGBAA2069_RS02165 or SGGBAA2069_RS03275

89. phosphate transport via ABC system, EC 3.6.3.27
   ATP [cytosol] + Water [cytosol] + hydrogenphosphate [extracellular space] → ADP [cytosol] + proton [cytosol] + 2 hydrogenphosphate [cytosol]
   Genes: (SGGBAA2069_RS05960 or SGGBAA2069_RS09795) and (SGGBAA2069_RS09800 or SGGBAA2069_RS05965) and (SGGBAA2069_RS09785 or SGGBAA2069_RS05950 or SGGBAA2069_RS05945) and (SGGBAA2069_RS09790 or SGGBAA2069_RS05955)

90. PIt7ir
   3 Sodium [extracellular space] + hydrogenphosphate [extracellular space] → 3 Sodium [cytosol] + hydrogenphosphate [cytosol]
   Genes: FOC63_RS05940 [WP_012961444.1] or SGGBAA2069_RS02215

91. Pantothenate transport via ECF transporter
   ATP [cytosol] + Water [cytosol] + (R)-Pantothenate [extracellular space] → ADP [cytosol] + proton [cytosol] + hydrogenphosphate [cytosol] + (R)-Pantothenate [cytosol]
   Genes: 990317.3.1102.peg

92. L-proline transport via ABC system
   ATP [cytosol] + Water [cytosol] + L-proline [extracellular space] → ADP [cytosol] + proton [cytosol] + hydrogenphosphate [cytosol] + L-proline [cytosol]
   Genes: SGGBAA2069_RS06650 or (SGGBAA2069_RS06655 or SGGBAA2069_RS06645 or SGGBAA2069_RS06660)

93. Putrescine-ABC transport, EC 3.6.3.31
   ATP [cytosol] + Water [cytosol] + Putrescine [extracellular space] → ADP [cytosol] + proton [cytosol] + hydrogenphosphate [cytosol] + Putrescine [cytosol]
   Genes: unknown gene and SGGBAA2069_RS06355 and SGGBAA2069_RS06365 and SGGBAA2069_RS06360 and unknown gene and SGGBAA2069_RS06350 and unknown gene

94. Pyridoxine transport via ECF transporter
   ATP [cytosol] + Water [cytosol] + Pyridoxine [extracellular space] → ADP [cytosol] + proton [cytosol] + hydrogenphosphate [cytosol] + Pyridoxine [cytosol]
   Genes: 990317.3.1089_17.peg or 990317.3.276_18.peg

95. Ubiquinone-8 uptake via ABC transporter
   ATP [cytosol] + Water [cytosol] + Ubiquinone-8 [extracellular space] → ADP [cytosol] + proton [cytosol] + hydrogenphosphate [cytosol] + Ubiquinone-8 [cytosol]

96. riboflavin transport in via proton symport reversible
   proton [extracellular space] + Riboflavin [extracellular space] ⇌ proton [cytosol] + Riboflavin [cytosol]
   Genes: SGGBAA2069_RS08980

97. Riboflavin Transport (ATP Dependent)
   ATP [cytosol] + Water [cytosol] + Riboflavin [extracellular space] → ADP [cytosol] + proton [cytosol] + hydrogenphosphate [cytosol] + Riboflavin [cytosol]
   Genes: 990317.3.1743.peg

98. salicin transport via PEP:Pyr PTS
   Phosphoenolpyruvate [cytosol] + Salicin [extracellular space] → Pyruvate [cytosol] + Salicin 6-phosphate [cytosol]
   Genes: (SGGBAA2069_RS06335 or SGGBAA2069_RS08495 or SGGBAA2069_RS08435 or SGGBAA2069_RS08335 or SGGBAA2069_RS08420) and (SGGBAA2069_RS08435 or SGGBAA2069_RS08495 or SGGBAA2069_RS06335 or SGGBAA2069_RS08420 or SGGBAA2069_RS08335) and SGGBAA2069_RS03910 and (SGGBAA2069_RS08495 or SGGBAA2069_RS06335 or SGGBAA2069_RS08435 or SGGBAA2069_RS08335 or SGGBAA2069_RS08420) and unknown gene

99. D sorbitol transport via PEPPyr PTS
   Phosphoenolpyruvate [cytosol] + D-glucitol [extracellular space] → Pyruvate [cytosol] + D-Sorbitol 6-phosphate [cytosol]
   Genes: SGGBAA2069_RS03910 and unknown genes

100. L-serine reversible transport via proton symport
   proton [extracellular space] + L-serine [extracellular space] ⇌ proton [cytosol] + L-serine [cytosol]

101. Siroheme transport via ABC system
   ATP [cytosol] + Water [cytosol] + Siroheme [extracellular space] → ADP [cytosol] + proton [cytosol] + hydrogenphosphate [cytosol] + Siroheme [cytosol]

102. sulfate transport in via proton symport
   proton [extracellular space] + sulfate [extracellular space] ⇌ proton [cytosol] + sulfate [cytosol]
   Genes: SGGBAA2069_RS07455

103. spermidine transport via ABC system, EC 3.6.3.31
   ATP [cytosol] + Water [cytosol] + Spermidine [extracellular space] → ADP [cytosol] + proton [cytosol] + hydrogenphosphate [cytosol] + Spermidine [cytosol]
   Genes: unknown gene and SGGBAA2069_RS06350 and unknown genes and SGGBAA2069_RS06360 and SGGBAA2069_RS06365 and SGGBAA2069_RS06355

104. stachyose transport via ABC system (import)
   ATP [cytosol] + Water [cytosol] + Stachyose [extracellular space] → ADP [cytosol] + proton [cytosol] + hydrogenphosphate [cytosol] + Stachyose [cytosol]

105. succinate transport via proton symport
   proton [extracellular space] + Succinate [extracellular space] ⇌ proton [cytosol] + Succinate [cytosol]

106. sucrose transport via PEP:Pyr PTS, EC 2.7.1.69
   Phosphoenolpyruvate [cytosol] + Sucrose [extracellular space] → Pyruvate [cytosol] + Sucrose 6-phosphate [cytosol]
   Genes: SGGBAA2069_RS03910 and SGGBAA2069_RS09455 and unknown gene and SGGBAA2069_RS09455

107. sulfoacetate transport via ABC system
   ATP [cytosol] + Water [cytosol] + sulfoacetate [extracellular space] → ADP [cytosol] + proton [cytosol] + hydrogenphosphate [cytosol] + sulfoacetate [cytosol]
   Genes: SGGBAA2069_RS09580 and SGGBAA2069_RS09585 and SGGBAA2069_RS09590

108. taurine transport via ABC system, EC 3.6.3.36
   ATP [cytosol] + Water [cytosol] + Taurine [extracellular space] → ADP [cytosol] + proton [cytosol] + hydrogenphosphate [cytosol] + Taurine [cytosol]
   Genes: SGGBAA2069_RS09580 and SGGBAA2069_RS09590 and SGGBAA2069_RS09585

109. thiamine transport via ABC system
   ATP [cytosol] + Water [cytosol] + Thiamin [extracellular space] → ADP [cytosol] + proton [cytosol] + hydrogenphosphate [cytosol] + Thiamin [cytosol]
   Genes: 990317.3.653.peg

110. trehalose transport via PEP:Pyr PTS, EC 2.7.1.69
   Phosphoenolpyruvate [cytosol] + Trehalose [extracellular space] → Pyruvate [cytosol] + alpha,alpha-Trehalose 6-phosphate [cytosol]
   Genes: unknown gene and SGGBAA2069_RS11045 and SGGBAA2069_RS11045 and SGGBAA2069_RS03910

111. uracil transport in via proton symport
   proton [extracellular space] + uracil [extracellular space] → proton [cytosol] + uracil [cytosol]
   Genes: SGGBAA2069_RS06915

112. L-valine transport via ABC system
   ATP [cytosol] + Water [cytosol] + L-valine [extracellular space] → ADP [cytosol] + proton [cytosol] + hydrogenphosphate [cytosol] + L-valine [cytosol]
   Genes: 990317.3.1708.peg or 990317.3.1709_25.peg or 990317.3.1710_26.peg or 990317.3.1711_23.peg or 990317.3.1712_22.peg

113. L-valine reversible transport via proton symport
   proton [extracellular space] + L-valine [extracellular space] ⇌ proton [cytosol] + L-valine [cytosol]
   Genes: SGGBAA2069_RS09210

114. L-Valine Transport in via Sodium Symport
   Sodium [extracellular space] + L-valine [extracellular space] → Sodium [cytosol] + L-valine [cytosol]
   Genes: 990317.3.1789_27.peg

115. xanthine transport in via proton symport
   proton [extracellular space] + Xanthine [extracellular space] → proton [cytosol] + Xanthine [cytosol]
   Genes: 990317.3.1002.peg

116. D-Xylose Reversible Transport
   aldehydo-D-xylose [extracellular space] ⇌ aldehydo-D-xylose [cytosol]
   Genes: SGGBAA2069_RS08405

117. zinc transport via ABC system, EC 3.6.3.5
   ATP [cytosol] + Water [cytosol] + Zinc [extracellular space] → ADP [cytosol] + proton [cytosol] + hydrogenphosphate [cytosol] + Zinc [cytosol]
   Genes: SGGBAA2069_RS00725 and unknown gene and (SGGBAA2069_RS10545 or SGGBAA2069_RS00720)

118. Major Facilitator(MFS) TCDB:2.A.1.14.6
   Chloride [extracellular space] ⇌ Chloride [cytosol]
   Genes: SGGBAA2069_RS07780 or SGGBAA2069_RS04870

119. 7-Aminoclonazepam transport, reversible, hypothetical reaction
   7-Aminoclonazepam [extracellular space] ⇌ 7-Aminoclonazepam [cytosol]

120. 7-Amino Nitrozepam transport, reversible, hypothetical reaction
   7-Amino Nitrozepam [extracellular space] ⇌ 7-Amino Nitrozepam [cytosol]

121. Chloramphenicol transport, reversible, hypothetical reaction
   Chloramphenicol [extracellular space] ⇌ Chloramphenicol [cytosol]

122. Clonazepam transport, reversible, hypothetical reaction
   Clonazepam [extracellular space] ⇌ Clonazepam [cytosol]

123. Nitrosochloramphenicol transport, reversible, hypothetical reaction
   Nitrosochloramphenicol [extracellular space] ⇌ Nitrosochloramphenicol [cytosol]

124. Nitrazepam transport, reversible, hypothetical reaction
   Nitrazepam, Benzalin, Neozepam [extracellular space] ⇌ Nitrazepam, Benzalin, Neozepam [cytosol]

125. Copper transport via ABC system, EC 3.6.3.4
   ATP [cytosol] + Cu2+ [extracellular space] + Water [cytosol] → ADP [cytosol] + Cu2+ [cytosol] + proton [cytosol] + hydrogenphosphate [cytosol]
   Genes: SGGBAA2069_RS03275 or SGGBAA2069_RS10170 or SGGBAA2069_RS02165

126. Copper export via ATPase, EC 3.6.3, 3.6.3.4
   ATP [cytosol] + Cu2+ [cytosol] + Water [cytosol] → ADP [cytosol] + Cu2+ [extracellular space] + proton [cytosol] + hydrogenphosphate [cytosol]
   Genes: SGGBAA2069_RS03275 or SGGBAA2069_RS02165 or SGGBAA2069_RS10170

127. potassium transport via uniport reversible (facilitated diffusion)
   potassium [extracellular space] ⇌ potassium [cytosol]

128. potassium proton antiporter irreversible
   proton [extracellular space] + potassium [cytosol] → proton [cytosol] + potassium [extracellular space]
   Genes: (SGGBAA2069_RS09175 or SGGBAA2069_RS09010) or (SGGBAA2069_RS09005 or SGGBAA2069_RS09180)

129. magnesium transport via ABC system, EC 3.6.3.2
   ATP [cytosol] + Water [cytosol] + magnesium [extracellular space] → ADP [cytosol] + proton [cytosol] + magnesium [cytosol] + hydrogenphosphate [cytosol]

130. magnesium transport in/out via permease (no H+)
   magnesium [cytosol] ⇌ magnesium [extracellular space]
   Genes: WP_013643409.1 or SGGBAA2069_RS09510

Subsystem: Transport, extracellular